Organism: Oryza sativa Kitaake
Source: MapMan bin assignment (PLAZA 5.0)

Genes assigned to this bin (1):
- OsKitaake08g187100

MapMan bin: Cellular respiration > oxidative phosphorylation > ATP synthase complex > membrane MF0 subcomplex > subunit d
Identifier: 2.4.6.1.4
Parent bin: Cellular respiration > oxidative phosphorylation > ATP synthase complex > membrane MF0 subcomplex
